Propanoate metabolism - Eleftheria terrae
KEGG pathway etb00640
Organism: Eleftheria terrae (Prokaryotes > Bacteria > Betaproteobacteria > Eleftheria)
Derived from the reference map by orthology, which does not show that the pathway is active here.
Class: Metabolism > Carbohydrate metabolism

## Methylcitrate cycle (module M00982, complete in this genome)
1. Oxaloacetate + Propanoyl-CoA <=> 2-Methylcitrate. 2-Methylcitrate + CoA <=> Propanoyl-CoA + Oxaloacetate + H2O (R00931, EC 2.3.3.5). Catalysed by 2-methylcitrate synthase: prpC (N7L95_22570).
2. 2-Methylcitrate => 2-Methyl-trans-aconitate. Reaction R11263. No gene is listed for this step.
3. 2-Methyl-trans-aconitate <=> (Z)-But-2-ene-1,2,3-tricarboxylate (R11264, EC 5.3.3.-). Catalysed by 2-methylaconitate isomerase: prpF (N7L95_19575).
- Alternative to steps 2-3: 2-Methylcitrate => (Z)-But-2-ene-1,2,3-tricarboxylate. 2-Methylcitrate <=> (Z)-But-2-ene-1,2,3-tricarboxylate + H2O (R04424, EC 4.2.1.79). Catalysed by 2-methylcitrate dehydratase: N7L95_22560.
4. (Z)-But-2-ene-1,2,3-tricarboxylate <=> (2S,3R)-3-Hydroxybutane-1,2,3-tricarboxylate. (2S,3R)-3-Hydroxybutane-1,2,3-tricarboxylate <=> (Z)-But-2-ene-1,2,3-tricarboxylate + H2O (R04425, EC 4.2.1.99). Catalysed by aconitate hydratase 2 / 2-methylisocitrate dehydratase: acnB (N7L95_22555); aconitate hydratase A / 2-methylisocitrate dehydratase: acnA (N7L95_22540).
5. (2S,3R)-3-Hydroxybutane-1,2,3-tricarboxylate <=> Succinate. (2S,3R)-3-Hydroxybutane-1,2,3-tricarboxylate <=> Pyruvate + Succinate (R00409, EC 4.1.3.30). Catalysed by isocitrate/methylisocitrate lyase: aceA (N7L95_01215); methylisocitrate lyase: prpB (N7L95_22575).
6. Succinate => Fumarate. Quinone + Succinate <=> Hydroquinone + Fumarate (R02164, EC 1.3.5.1). Catalysed by succinate dehydrogenase flavoprotein subunit: sdhA (N7L95_22605); succinate dehydrogenase iron-sulfur subunit: N7L95_22610; succinate dehydrogenase cytochrome b subunit: sdhC (N7L95_22595); succinate dehydrogenase membrane anchor subunit: sdhD (N7L95_22600).
7. Fumarate => (S)-Malate. (S)-Malate <=> Fumarate + H2O (R01082, EC 4.2.1.2). Catalysed by fumarate hydratase, class I: N7L95_23160; fumarate hydratase, class II: fumC (N7L95_15555).
8. (S)-Malate => Oxaloacetate. (S)-Malate + NAD+ <=> Oxaloacetate + NADH + H+ (R00342, EC 1.1.1.37). Catalysed by malate dehydrogenase: N7L95_22585.

## Further reactions
- Propanoyl-CoA <=> Propenoyl-CoA. Electron-transferring flavoprotein + Propanoyl-CoA <=> Reduced electron-transferring flavoprotein + Propenoyl-CoA (R04432, EC 1.3.8.1). Catalysed by butyryl-CoA dehydrogenase: N7L95_10830.
- Propenoyl-CoA <=> 3-Hydroxypropionyl-CoA. 3-Hydroxypropionyl-CoA <=> Propenoyl-CoA + H2O (R03045, EC 4.2.1.17). Catalysed by enoyl-CoA hydratase: N7L95_09620; 3-hydroxyacyl-CoA dehydrogenase / enoyl-CoA hydratase / 3-hydroxybutyryl-CoA epimerase: N7L95_24730.
- 3-Oxopropanoate => Acetyl-CoA. 3-Oxopropanoate + CoA + NAD+ <=> Acetyl-CoA + CO2 + NADH + H+ (R00705, EC 1.2.1.18, 1.2.1.27). Catalysed by malonate-semialdehyde dehydrogenase (acetylating) / methylmalonate-semialdehyde dehydrogenase: N7L95_15935.
- 3-Oxopropanoate => Acetyl-CoA. 3-Oxopropanoate + CoA + NADP+ <=> Acetyl-CoA + CO2 + NADPH + H+ (R00706, EC 1.2.1.18). Catalysed by malonate-semialdehyde dehydrogenase (acetylating) / methylmalonate-semialdehyde dehydrogenase: N7L95_15935.
- Propanoyl-CoA => (S)-Methylmalonyl-CoA. ATP + Propanoyl-CoA + HCO3- <=> ADP + Orthophosphate + (S)-Methylmalonyl-CoA (R01859, EC 6.4.1.3). Catalysed by acetyl-CoA/propionyl-CoA/long-chain acyl-CoA carboxylase, biotin carboxylase, biotin carboxyl carrier protein: N7L95_27015.
- Propanoyl-CoA <=> Propionyladenylate. Propionyladenylate + CoA <=> AMP + Propanoyl-CoA (R00926, EC 6.2.1.1, 6.2.1.17). Catalysed by acetyl-CoA synthetase: acs (N7L95_23165); propionyl-CoA synthetase: N7L95_04775.
- Propionyladenylate <=> Propanoate. ATP + Propanoate <=> Diphosphate + Propionyladenylate (R01354, EC 6.2.1.1, 6.2.1.17). Catalysed by acetyl-CoA synthetase: acs; propionyl-CoA synthetase: N7L95_04775.
- Propanoyl phosphate <=> Propanoyl-CoA. Propanoyl-CoA + Orthophosphate <=> Propanoyl phosphate + CoA (R00921, EC 2.3.1.8). Catalysed by phosphate acetyltransferase: N7L95_26050.
- Enzyme N6-(dihydrolipoyl)lysine => Enzyme N6-(lipoyl)lysine. Enzyme N6-(dihydrolipoyl)lysine + NAD+ <=> Enzyme N6-(lipoyl)lysine + NADH + H+ (R07618, EC 1.8.1.4). Catalysed by dihydrolipoyl dehydrogenase: lpdA (N7L95_04695), lpdA (N7L95_05680).
- Propanoate <=> Propanoyl phosphate. ATP + Propanoate <=> ADP + Propanoyl phosphate (R01353, EC 2.7.2.1). Catalysed by acetate kinase: N7L95_26055.
- 3-Oxopropanoate <=> beta-Alanine. L-Alanine + 3-Oxopropanoate <=> Pyruvate + beta-Alanine (R00907, EC 2.6.1.18). Catalysed by beta-alanine--pyruvate transaminase: N7L95_01195.
- Acetyl-CoA => Malonyl-CoA. ATP + Acetyl-CoA + HCO3- <=> ADP + Orthophosphate + Malonyl-CoA (R00742, EC 6.4.1.2). Catalysed by acetyl-CoA carboxylase, biotin carboxylase subunit: accC (N7L95_19830); acetyl-CoA carboxylase carboxyl transferase subunit alpha: N7L95_24385; acetyl-CoA carboxylase carboxyl transferase subunit beta: accD (N7L95_22670); acetyl-CoA carboxylase biotin carboxyl carrier protein: accB (N7L95_19835); acetyl-CoA/propionyl-CoA/long-chain acyl-CoA carboxylase, biotin carboxylase, biotin carboxyl carrier protein: N7L95_27015.
- (S)-Methylmalonate semialdehyde => Propanoyl-CoA. (S)-Methylmalonate semialdehyde + CoA + NAD+ <=> Propanoyl-CoA + CO2 + NADH + H+ (R00935, EC 1.2.1.27). Catalysed by malonate-semialdehyde dehydrogenase (acetylating) / methylmalonate-semialdehyde dehydrogenase: N7L95_15935.
- Succinate <=> Succinyl-CoA. ATP + Succinate + CoA <=> ADP + Orthophosphate + Succinyl-CoA (R00405, EC 6.2.1.5). Catalysed by succinyl-CoA synthetase alpha subunit: sucD (N7L95_15010); succinyl-CoA synthetase beta subunit: sucC (N7L95_15005).
- Glycerone phosphate => Methylglyoxal. Glycerone phosphate <=> Methylglyoxal + Orthophosphate (R01016, EC 4.2.3.3). Catalysed by methylglyoxal synthase: N7L95_17485.

## Modules complete in this genome
- Methylcitrate cycle (M00982)
